A KEGG organism pathway
Organism: Seriola lalandi dorsalis (Yellowtail amberjack) (Eukaryotes > Animals > Fishes > other Teleostei)
Projected from a reference pathway through KEGG orthologs, so not all of it need apply to this organism.

Reaction sequence 1
Step 1: Glycine => 5-Aminolevulinate. Succinyl-CoA + Glycine <=> 5-Aminolevulinate + CoA + CO2 (R00830, EC 2.3.1.37). Catalysed by 5-aminolevulinate synthase: alas1 (111670196), alas2 (111670752), 111672180.
Step 2: 5-Aminolevulinate => Porphobilinogen. 2 5-Aminolevulinate <=> Porphobilinogen + 2 H2O (R00036, EC 4.2.1.24). Catalysed by porphobilinogen synthase: alad (111650110).
Step 3: Porphobilinogen => Hydroxymethylbilane. 4 Porphobilinogen + H2O <=> Hydroxymethylbilane + 4 Ammonia (R00084, EC 2.5.1.61). Catalysed by hydroxymethylbilane synthase: hmbs (111671346).
Step 4: Hydroxymethylbilane => Uroporphyrinogen III. Hydroxymethylbilane <=> Uroporphyrinogen III + H2O (R03165, EC 4.2.1.75). Catalysed by uroporphyrinogen-III synthase: uros (111655233), 111667826.
Step 5: Uroporphyrinogen III => Coproporphyrinogen III. Uroporphyrinogen III <=> Coproporphyrinogen III + 4 CO2 (R03197, EC 4.1.1.37). Catalysed by uroporphyrinogen decarboxylase: urod (111653458).
Step 6: Coproporphyrinogen III => Protoporphyrinogen IX. Coproporphyrinogen III + Oxygen <=> Protoporphyrinogen IX + 2 CO2 + 2 H2O (R03220, EC 1.3.3.3). Catalysed by coproporphyrinogen III oxidase: cpox (111650167).
Step 7: Protoporphyrinogen IX => Protoporphyrin. Protoporphyrinogen IX + 3 Oxygen <=> Protoporphyrin + 3 Hydrogen peroxide (R03222, EC 1.3.3.4). Catalysed by protoporphyrinogen/coproporphyrinogen III oxidase: ppox (111664169).
Step 8: Protoporphyrin => Heme. Protoporphyrin + Fe2+ <=> Heme + 2 H+ (R00310, EC 4.98.1.1). Catalysed by protoporphyrin/coproporphyrin ferrochelatase: fech (111659626).

Reaction sequence 2 (genes listed for only part of it)
Step 1: L-Glutamyl-tRNA(Glu) => (S)-4-Amino-5-oxopentanoate. Reaction R04109. No gene is listed for this step.
Step 2: (S)-4-Amino-5-oxopentanoate => 5-Aminolevulinate. Reaction R02272. No gene is listed for this step.
Step 3: 5-Aminolevulinate => Porphobilinogen. Reaction R00036 (alad), as in step 2 of reaction sequence 1.
Step 4: Porphobilinogen => Hydroxymethylbilane. Reaction R00084 (hmbs), as in step 3 of reaction sequence 1.
Step 5: Hydroxymethylbilane => Uroporphyrinogen III. Reaction R03165 (uros, 111667826), as in step 4 of reaction sequence 1.
Step 6: Uroporphyrinogen III => Coproporphyrinogen III. Reaction R03197 (urod), as in step 5 of reaction sequence 1.
Step 7: Coproporphyrinogen III => Coproporphyrin III. Coproporphyrinogen III + 3 Oxygen <=> Coproporphyrin III + 3 Hydrogen peroxide (R04178, EC 1.3.3.15). Catalysed by protoporphyrinogen/coproporphyrinogen III oxidase: ppox.
Step 8: Coproporphyrin III => Fe-coproporphyrin III. Fe-coproporphyrin III + 2 H+ <=> Coproporphyrin III + Fe2+ (R11329, EC 4.99.1.9). Catalysed by protoporphyrin/coproporphyrin ferrochelatase: fech.
Step 9: Fe-coproporphyrin III => Heme. Reaction R11522. No gene is listed for this step.

Further reactions
- L-Glutamate => L-Glutamyl-tRNA(Glu). tRNA(Glu) + L-Glutamate + ATP <=> L-Glutamyl-tRNA(Glu) + Diphosphate + AMP (R05578, EC 6.1.1.17). Catalysed by glutamyl-tRNA synthetase: ears2 (111655540); bifunctional glutamyl/prolyl-tRNA synthetase: eprs1 (111672319).
- Cob(II)yrinate a,c diamide => Adenosyl cobyrinate a,c diamide. 2 ATP + 2 Cob(II)yrinate a,c diamide + [Reduced NADPH---hemoprotein reductase] <=> 2 Triphosphate + 2 Adenosyl cobyrinate a,c diamide + [Oxidized NADPH---hemoprotein reductase] (R12184, EC 2.5.1.17). Catalysed by cob(I)alamin adenosyltransferase: mmab (111660293).
- Cob(I)yrinate a,c diamide => Adenosyl cobyrinate a,c diamide. Cob(I)yrinate a,c diamide + ATP <=> Adenosyl cobyrinate a,c diamide + Triphosphate (R05220, EC 2.5.1.17). Catalysed by cob(I)alamin adenosyltransferase: mmab.
- Uroporphyrinogen I => Coproporphyrinogen I. Uroporphyrinogen I <=> Coproporphyrinogen I + 4 CO2 (R04972, EC 4.1.1.37). Catalysed by uroporphyrinogen decarboxylase: urod.
- Heme <=> Biliverdin + Fe2+. Heme + 3 [Reduced NADPH---hemoprotein reductase] + 3 Oxygen <=> Biliverdin + CO + Fe2+ + 3 [Oxidized NADPH---hemoprotein reductase] + 3 H2O (R00311, EC 1.14.14.18). Catalysed by heme oxygenase 1: hmox1b (111664491), hmox1a (111673806); heme oxygenase 2: hmox2b (111657765), hmox2a (111665523).
- Fe2+ => Fe3+. Oxygen + 4 Fe2+ + 4 H+ <=> 4 Fe3+ + 2 H2O (R00078, EC 1.16.3.1). Catalysed by ferritin heavy chain: 111658742, 111662506, fth1b (111667035), fth1a (111668362); ceruloplasmin: cp (111671567); hephaestin: hephl1b (111666265); frataxin: fxn (111647997).
- Biliverdin => Bilirubin. Bilirubin + NAD+ <=> Biliverdin + NADH + H+ (R02391, EC 1.3.1.24). Catalysed by biliverdin reductase: blvra (111648412); biliverdin reductase / flavin reductase: blvrb (111662215).
- Bilirubin => Bilirubin beta-diglucuronide. 2 UDP-glucuronate + Bilirubin <=> 2 UDP + Bilirubin beta-diglucuronide (R02389, EC 2.4.1.17). Catalysed by glucuronosyltransferase: 111659156, 111662631, 111662686, 111663095, 111666533, 111668760.
- Bilirubin beta-diglucuronide => D-Urobilinogen. Bilirubin beta-diglucuronide + 2 H2O + 3 Reduced acceptor <=> D-Urobilinogen + 2 D-Glucuronate + 3 Acceptor (R04979, EC 3.2.1.31). Catalysed by beta-glucuronidase: gusb (111663853).
- Biliverdin => Bilirubin. Bilirubin + NADP+ <=> Biliverdin + NADPH + H+ (R02393, EC 1.3.1.24). Catalysed by biliverdin reductase: blvra; biliverdin reductase / flavin reductase: blvrb.
- Heme => Cytochrome c. Cytochrome c <=> Apocytochrome c + Heme (R02480, EC 4.4.1.17). Catalysed by cytochrome c heme-lyase: hccsb (111673058).
- Heme => Heme O. Heme + H2O + trans,trans-Farnesyl diphosphate <=> Heme O + Diphosphate (R07411, EC 2.5.1.141). Catalysed by heme o synthase: cox10 (111656154).
- Heme O => Heme A. Heme O + H2O + 2 Acceptor <=> Heme A + 2 Reduced acceptor (R07412, EC 1.17.99.9). Catalysed by heme a synthase: cox15 (111657296).
- Cob(I)alamin => Cobamide coenzyme. ATP + Cob(I)alamin <=> Triphosphate + Cobamide coenzyme (R01492, EC 2.5.1.17). Catalysed by cob(I)alamin adenosyltransferase: mmab.
- Cobinamide => Adenosyl cobinamide. ATP + Cobinamide <=> Triphosphate + Adenosyl cobinamide (R07268, EC 2.5.1.17). Catalysed by cob(I)alamin adenosyltransferase: mmab.

The pathway described above: Porphyrin metabolism - Seriola lalandi dorsalis (Yellowtail amberjack)
KEGG pathway slal00860
Class: Metabolism > Metabolism of cofactors and vitamins

Modules complete in this genome
- Heme biosynthesis, animals and fungi, glycine => heme (M00868)
